One subsystem of EMBL GEMs Photobacterium gaetbulicola Gung47, a genome-scale metabolic model of Photobacterium gaetbulicola Gung47: 3 reactions and 3 genes.
The model file names no subsystems; reactions are grouped by the subsystem or pathway that their identifiers have in BiGG, VMH, KEGG or MetaCyc, so a group may be only a fragment of its pathway.

1. FMNH2 dependent monooxygenase
   Reduced FMN + O2 + Taurine => Aminoacetaldehyde + FMN + H+ + H2O + Sulfite  (cytosol)

2. Aminoacetaldehyde oxidation
   Aminoacetaldehyde + H2O + NAD+ => Glycine + 2 H+ + NADH  (cytosol)
   Genes: WP_044623474.1

3. Sulfite reductase (NADPH2), EC 1.8.1.2
   5 H+ + 3 NADPH + Sulfite => 3 H2O + Hydrogen sulfide + 3 NADP+  (cytosol)
   Genes: WP_044622037.1 and WP_044622038.1

Subsystem: Sulfur metabolism